Lipoprotein biosynthesis (signal peptide cleavage) in Hymenobacter metallilatus

Class: Protein modification. Proteins placed by automatic annotation (unreviewed entries).

Other members. Genes: lspA (EI290_03050, A0A3R9M5I0)
